# Carbon fixation in photosynthetic organisms - Sporomusa sphaeroides
KEGG pathway ssph00710
Organism: Sporomusa sphaeroides (Prokaryotes > Bacteria > other Bacillota > Sporomusa)
Genes are placed on KEGG's reference pathway by orthology. The organism may not use every step.
Class: Metabolism > Energy metabolism

Reductive pentose phosphate cycle (Calvin cycle) (module M00165, partly present)
Step 1: CO2 + D-Ribulose 1,5-bisphosphate => 3-Phospho-D-glycerate. Reaction R00024. No gene is listed for this step.
Step 2: 3-Phospho-D-glycerate => 3-Phospho-D-glyceroyl phosphate. ATP + 3-Phospho-D-glycerate <=> ADP + 3-Phospho-D-glyceroyl phosphate (R01512, EC 2.7.2.3). Catalysed by phosphoglycerate kinase: pgk (SPSPH_030290).
Step 3: 3-Phospho-D-glyceroyl phosphate => D-Glyceraldehyde 3-phosphate. D-Glyceraldehyde 3-phosphate + Orthophosphate + NAD+ <=> 3-Phospho-D-glyceroyl phosphate + NADH + H+ (R01061, EC 1.2.1.12). Catalysed by glyceraldehyde 3-phosphate dehydrogenase (phosphorylating): gap (SPSPH_030300).
Step 4: D-Glyceraldehyde 3-phosphate <=> Glycerone phosphate (R01015, EC 5.3.1.1). Catalysed by triosephosphate isomerase (TIM): tpiA (SPSPH_030280).
Step 5: D-Glyceraldehyde 3-phosphate + Glycerone phosphate => D-Fructose 1,6-bisphosphate. D-Fructose 1,6-bisphosphate <=> Glycerone phosphate + D-Glyceraldehyde 3-phosphate (R01068, EC 4.1.2.13). Catalysed by fructose-bisphosphate aldolase, class II: gatY (SPSPH_019950), fba (SPSPH_024140), kbaY (SPSPH_040130); fructose-bisphosphate aldolase, class I: lsrF (SPSPH_043880).
Step 6: D-Fructose 1,6-bisphosphate => D-Fructose 6-phosphate. D-Fructose 1,6-bisphosphate + H2O <=> D-Fructose 6-phosphate + Orthophosphate (R00762, EC 3.1.3.11). Catalysed by fructose-1,6-bisphosphatase II: glpX (SPSPH_002690).
Step 7: D-Fructose 6-phosphate + D-Glyceraldehyde 3-phosphate <=> D-Erythrose 4-phosphate + D-Xylulose 5-phosphate (R01067, EC 2.2.1.1). Catalysed by transketolase: aptB (SPSPH_030740), aptA (SPSPH_030750).
Step 8: D-Erythrose 4-phosphate + Glycerone phosphate => Sedoheptulose 1,7-bisphosphate. Sedoheptulose 1,7-bisphosphate <=> Glycerone phosphate + D-Erythrose 4-phosphate (R01829, EC 4.1.2.13). Catalysed by fructose-bisphosphate aldolase, class II: gatY, fba, kbaY; fructose-bisphosphate aldolase, class I: lsrF.
Step 9: From the product of step 7: D-Erythrose 4-phosphate + D-Fructose 6-phosphate => Sedoheptulose 7-phosphate + D-Glyceraldehyde 3-phosphate. Sedoheptulose 7-phosphate + D-Glyceraldehyde 3-phosphate <=> D-Erythrose 4-phosphate + D-Fructose 6-phosphate (R08575, EC 2.2.1.2). Catalysed by transaldolase: tal (SPSPH_002680).
Step 10: From the product of step 8: Sedoheptulose 1,7-bisphosphate => Sedoheptulose 7-phosphate. Reaction R01845. No gene is listed for this step.
Step 11: Sedoheptulose 7-phosphate + D-Glyceraldehyde 3-phosphate <=> D-Ribose 5-phosphate + D-Xylulose 5-phosphate (R01641, EC 2.2.1.1). Catalysed by transketolase: aptB, aptA.
Step 12: D-Ribose 5-phosphate <=> D-Ribulose 5-phosphate (R01056, EC 5.3.1.6). Catalysed by ribose 5-phosphate isomerase B: ywlF (SPSPH_033900).
Step 13: From the product of step 11: D-Xylulose 5-phosphate => D-Ribulose 5-phosphate. D-Ribulose 5-phosphate <=> D-Xylulose 5-phosphate (R01529, EC 5.1.3.1). Catalysed by ribulose-phosphate 3-epimerase: rpe (SPSPH_021580).
Step 14: D-Ribulose 5-phosphate => D-Ribulose 1,5-bisphosphate. Reaction R01523. No gene is listed for this step.

Further reactions
  Pyruvate => Phosphoenolpyruvate. ATP + Pyruvate + Orthophosphate <=> AMP + Phosphoenolpyruvate + Diphosphate (R00206, EC 2.7.9.1). Catalysed by pyruvate, orthophosphate dikinase: ppdK (SPSPH_012230).
  Oxaloacetate => Phosphoenolpyruvate. ATP + Oxaloacetate <=> ADP + Phosphoenolpyruvate + CO2 (R00341, EC 4.1.1.49). Catalysed by phosphoenolpyruvate carboxykinase (ATP): pckA (SPSPH_024640).
